ethylene glycol degradation

Organism: Bifidobacterium breve 689b
Source: Bifidobacterium_breve_689b_PGDB PathoLogic 1.0 (computationally predicted pathway/genome database)

Steps:
1. ethylene glycol + NAD+ => glycolaldehyde + NADH + H+ (EC 1.1.1.77; GLYCOLALDREDUCT-RXN)
   enzyme: Lactaldehyde reductase, encoded by fucO (KFKCNJGC_01566)
2. glycolaldehyde + H2O + NAD+ => glycolate + NADH + 2 H+ (EC 1.2.1.21; GLYCOLALD-DEHYDROG-RXN)
   no enzyme is linked to this step in the database

Genes (1): fucO

Identifier: PWY0-1280
Pathway class: Alcohol Degradation
Evidence: computational
